Glycerol degradation via glycerol kinase pathway in Salicibibacter cibarius

Class: Polyol metabolism. Proteins placed by automatic annotation (unreviewed entries).

Sub-pathway: sn-glycerol 3-phosphate from glycerol
Step 1 of 1: glycerol kinase (EC 2.7.1.30). Genes: glpK (HUG15_18005, A0A7T7CCS8)
  glycerol + ATP = sn-glycerol 3-phosphate + ADP + H(+) [RHEA:21644]

Sub-pathway: glycerone phosphate from sn-glycerol 3-phosphate (anaerobic route)
Step 1 of 1: glycerol-3-phosphate dehydrogenase (EC 1.1.5.3). Genes: HUG15_17980 (A0A7T7CDU9)
  a quinone + sn-glycerol 3-phosphate = dihydroxyacetone phosphate + a quinol [RHEA:18977]
